One subsystem of EMBL GEMs Rhodococcus coprophilus NBRC 100603, a genome-scale metabolic model of Rhodococcus coprophilus NBRC 100603: 3 reactions.
The model file names no subsystems; reactions are grouped by the subsystem or pathway that their identifiers have in BiGG, VMH, KEGG or MetaCyc, so a group may be only a fragment of its pathway.

reaction | equation | compartment | EC | gene rule | PMID
4-hydroxyphenylacetate transport via diffusion (extracellular to periplasm) | 4-Hydroxyphenylacetate [extracellular space] <=> 4-Hydroxyphenylacetate [periplasm] | several | - | - | -
Protoheme transport irreversible out via diffusion (periplasm to extracellular) | Protoheme [periplasm] => Protoheme [extracellular space] | several | - | - | -
P Xylt1 | P-methyltoluene [extracellular space] <=> P-methyltoluene [periplasm] | several | - | - | -

Subsystem: Transport, Outer Membrane